ZNF546: predicted functional interactions
Reactome functional interaction network. Organism: Homo sapiens.

ZNF546 has a predicted functional interaction (classifier score) with SCRT1 (0.89), VEZF1 (0.89), ZBTB48 (0.89), ZFP14 (0.91), ZFP2 (0.91), ZKSCAN1 (0.88), ZNF14 (0.88), ZNF141 (0.90), ZNF142 (0.89), ZNF169 (0.88), ZNF175 (0.89), ZNF181 (0.93), ZNF182 (0.90), ZNF2 (0.89), ZNF224 (0.90), ZNF225 (0.90), ZNF226 (0.90), ZNF227 (0.88), ZNF23 (0.89), ZNF248 (0.89), ZNF284 (0.90), ZNF302 (0.93), ZNF33B (0.88), ZNF345 (0.90), ZNF347 (0.90), ZNF354B (0.89), ZNF383 (0.89), ZNF397 (0.90), ZNF420 (0.90), ZNF441 (0.89), ZNF442 (0.89), ZNF443 (0.90), ZNF445 (0.88), ZNF471 (0.89), ZNF485 (0.89), ZNF493 (0.91), ZNF506 (0.88), ZNF512 (0.89), ZNF517 (0.88), ZNF529 (0.89), ZNF551 (0.88), ZNF558 (0.90), ZNF563 (0.88), ZNF566 (0.88), ZNF57 (0.89), ZNF571 (0.91), ZNF577 (0.89), ZNF578 (0.89), ZNF585A (0.89), ZNF585B (0.90), ZNF594 (0.89), ZNF605 (0.91), ZNF606 (0.91), ZNF615 (0.91), ZNF644 (0.89), ZNF654 (0.89), ZNF665 (0.90), ZNF696 (0.89), ZNF70 (0.89), ZNF700 (0.88), ZNF709 (0.88), ZNF721 (0.89), ZNF76 (0.89), ZNF780B (0.88), ZNF791 (0.89), ZNF793 (0.88), ZNF799 (0.88), ZNF800 (0.89), ZNF823 (0.88), ZNF91 (0.89), ZSCAN26 (0.90), ZSCAN30 (0.91), ZSCAN9 (0.88).